Organism: Nesterenkonia pannonica DSM 29786, genome GCF_019575955.1 (Actinomycetota); 3 of 4 orthologous groups of one pathway present.

- SerA, Phosphoglycerate dehydrogenase (COG0111; EC 1.1.1.95): K0H76_RS05520 (WP_258935340.1, 122 aa), K0H76_RS05525 (WP_258934750.1, 187 aa), K0H76_RS11030 (WP_258933021.1, 316 aa)
  (2R)-3-phosphoglycerate + NAD(+) = 3-phosphooxypyruvate + NADH + H(+)
- SerC, Phosphoserine aminotransferase (COG1932; EC 2.6.1.52): K0H76_RS00370 (WP_258935485.1, 369 aa)
  (1) O-phospho-L-serine + 2-oxoglutarate = 3-phosphooxypyruvate + L-glutamate. (2) 4-(phosphooxy)-L-threonine + 2-oxoglutarate = (R)-3-hydroxy-2-oxo-4-phosphooxybutanoate + L-glutamate
- SerB, Phosphoserine phosphatase (COG0560; EC 3.1.3.3): K0H76_RS12980 (WP_258933271.1, 113 aa), K0H76_RS12985 (WP_258933272.1, 132 aa)
  (1) O-phospho-L-serine + H2O = L-serine + phosphate. (2) O-phospho-D-serine + H2O = D-serine + phosphate
Not found in this genome: GlyA (COG0112)

Pathway or system: Serine biosynthesis.
